One subsystem of EMBL GEMs Niastella vici DJ57, a genome-scale metabolic model of Niastella vici DJ57: 3 reactions and 2 genes.
The model file names no subsystems; reactions are grouped by the subsystem or pathway that their identifiers have in BiGG, VMH, KEGG or MetaCyc, so a group may be only a fragment of its pathway.

- 2 H2O + Alpha-L-Arabinan (3 subunits) → 3 L-Arabinose in the extracellular space. Alpha-N-arabinofuranosidase, encoded by WP_081155427.1.
- H+ [extracellular space] + Ribitol [extracellular space] → H+ [cytosol] + Ribitol [cytosol]. Ribitol transport in via proton symporter, no gene assigned.
- Nicotinamide adenine dinucleotide + Ribitol ⇌ H+ + Nicotinamide adenine dinucleotide - reduced + D-Ribulose in the cytosol. Ribitol dehydrogenase (EC 1.1.1.56), encoded by WP_081153718.1.

Genes: WP_081155427.1, WP_081153718.1

Subsystem: Pentose and glucuronate interconversions